Pyridoxal 5'-phosphate salvage in Vibrio toranzoniae

Class: Cofactor metabolism. Proteins placed by automatic annotation (unreviewed entries).

Sub-pathway: pyridoxal 5'-phosphate from pyridoxine 5'-phosphate
Step 1 of 1: pyridoxal 5'-phosphate synthase (EC 1.4.3.5). Genes: pdxH (APQ14_14815, A0A109D6R2)
  pyridoxine 5'-phosphate + O2 = pyridoxal 5'-phosphate + H2O2 [RHEA:15149]
  pyridoxamine 5'-phosphate + O2 + H2O = pyridoxal 5'-phosphate + H2O2 + NH4(+) [RHEA:15817]
